Organism: Seonamhaeicola aphaedonensis. Proteins placed by automatic annotation (unreviewed entries).

Sub-pathway: L-serine from 3-phospho-D-glycerate
Step 2 of 3: phosphoserine transaminase (EC 2.6.1.52). Genes: serC (DFQ02_1074, A0A3D9H8Q9)
  O-phospho-L-serine + 2-oxoglutarate = 3-phosphooxypyruvate + L-glutamate [RHEA:14329]
  4-(phosphooxy)-L-threonine + 2-oxoglutarate = (R)-3-hydroxy-2-oxo-4-phosphooxybutanoate + L-glutamate [RHEA:16573]
Step 3 of 3: phosphoserine phosphatase (EC 3.1.3.3). Genes: DFQ02_102299 (A0A3D9HJB4)
  O-phospho-L-serine + H2O = L-serine + phosphate [RHEA:21208]
  O-phospho-D-serine + H2O = D-serine + phosphate [RHEA:24873]

Pathway: L-serine biosynthesis (amino-acid biosynthesis) in Seonamhaeicola aphaedonensis.
